Pathway: Styrene degradation - Rhodococcus opacus PD630
KEGG pathway roa00643
Organism: Rhodococcus opacus PD630 (Prokaryotes > Bacteria > Actinomycetota > Rhodococcus)
Projected from a reference pathway through KEGG orthologs, so not all of it need apply to this organism.
Class: Metabolism > Xenobiotics biodegradation and metabolism

## Reactions
* Homogentisate => 4-Maleylacetoacetate. Homogentisate + Oxygen <=> 4-Maleylacetoacetate (R02519, EC 1.13.11.5). Catalysed by homogentisate 1,2-dioxygenase: Pd630_LPD06498, Pd630_LPD12068.
* 4-Fumarylacetoacetate => Fumarate + Acetoacetate. Acetoacetate + Fumarate <=> 4-Fumarylacetoacetate + H2O (R01364, EC 3.7.1.2). Catalysed by fumarylacetoacetase: Pd630_LPD06496.
* Acrylic acid => Propenoyl-CoA. Acetyl-CoA + Acrylic acid <=> Acetate + Propenoyl-CoA (R05509, EC 2.8.3.12). Catalysed by glutaconate CoA-transferase, subunit A: Pd630_LPD00795; glutaconate CoA-transferase, subunit B: Pd630_LPD00796.
* Lactoyl-CoA => (S)-Lactate. Lactoyl-CoA + Acetate <=> (S)-Lactate + Acetyl-CoA (R05508, EC 2.8.3.1). Catalysed by propionate CoA-transferase: Pd630_LPD03643, Pd630_LPD06617.
* Acrylonitrile => Acrylamide. Acrylamide <=> Acrylonitrile + H2O (R05379, EC 4.2.1.84). Catalysed by nitrile hydratase subunit alpha: Pd630_LPD04521; nitrile hydratase subunit beta: Pd630_LPD04522.
* Acrylamide => Acrylic acid. Acrylic acid + Ammonia <=> Acrylamide + H2O (R05551, EC 3.5.1.4). Catalysed by amidase: Pd630_LPD00401, Pd630_LPD00857, Pd630_LPD02667, Pd630_LPD04520, Pd630_LPD05340, Pd630_LPD07014, Pd630_LPD07882.
* 2-Hydroxy-6-oxoocta-2,4,7-trienoate => Acrylic acid + 2-Hydroxy-2,4-pentadienoate. 2-Hydroxy-6-oxoocta-2,4,7-trienoate + H2O <=> 2-Hydroxy-2,4-pentadienoate + Acrylic acid (R05362, EC 3.7.1.9). Catalysed by 2-hydroxymuconate-semialdehyde hydrolase: Pd630_LPD12026.
* Phenylacetaldehyde => Phenylacetic acid. Phenylacetaldehyde + NAD+ + H2O <=> Phenylacetic acid + NADH + H+ (R02536, EC 1.2.1.39). Catalysed by phenylacetaldehyde dehydrogenase: Pd630_LPD06724, Pd630_LPD07096, Pd630_LPD07277, Pd630_LPD07395, Pd630_LPD07542.
* Phenylacetonitrile => 2-Phenylacetamide. Phenylacetonitrile + H2O <=> 2-Phenylacetamide (R07854, EC 4.2.1.84). Catalysed by nitrile hydratase subunit alpha: Pd630_LPD04521; nitrile hydratase subunit beta: Pd630_LPD04522.
* 2-Phenylacetamide => Phenylacetic acid. 2-Phenylacetamide + H2O <=> Phenylacetic acid + Ammonia (R02540, EC 3.5.1.4). Catalysed by amidase: Pd630_LPD00401, Pd630_LPD00857, Pd630_LPD02667, Pd630_LPD04520, Pd630_LPD05340, Pd630_LPD07014, Pd630_LPD07882.
* Phenylacetonitrile => Phenylacetic acid. Phenylacetonitrile + 2 H2O <=> Phenylacetic acid + Ammonia (R07855, EC 3.5.5.1). Catalysed by nitrilase: Pd630_LPD03776, Pd630_LPD07594.
